MapMan bin: Protein biosynthesis > ribosome biogenesis > small ribosomal subunit (SSU) > SSU proteome > component RPS8
Species: Lonicera japonica
Database: MapMan bin assignment (PLAZA 5.0)
Identifier: 17.1.3.1.9
Parent bin: Protein biosynthesis > ribosome biogenesis > small ribosomal subunit (SSU) > SSU proteome

Genes assigned to this bin (2):
- Lj1A883G40
- Lj2A1121G83
